Organism: Thiopseudomonas denitrificans. Proteins placed by automatic annotation (unreviewed entries).

Member: anhydro-N-acetylmuramic acid kinase (EC 2.7.1.170). Genes: anmK (DFQ45_11834, A0A4R6TV23)
  1,6-anhydro-N-acetyl-beta-muramate + ATP + H2O = N-acetyl-D-muramate 6-phosphate + ADP + H(+) [RHEA:24952]
Member: UDP-N-acetylmuramate L-alanyl-gamma-D-glutamyl-meso-2,6-diaminoheptanedioate ligase (EC 6.3.2.45). Genes: mpl (DFQ45_11551, A0A4V3D4G7)
  UDP-N-acetyl-alpha-D-muramate + L-alanyl-gamma-D-glutamyl-meso-2,6-diaminopimelate + ATP = UDP-N-acetyl-alpha-D-muramoyl-L-alanyl-gamma-D-glutamyl-meso-2,6-diaminopimelate + ADP + phosphate + H(+) [RHEA:29563]
Other members. Genes: nagZ (DFQ45_101173, A0A4R6U158)

Pathway: peptidoglycan recycling (cell wall biogenesis) in Thiopseudomonas denitrificans.
